Pathway: C5-Branched dibasic acid metabolism - Musa acuminata (dessert banana)
KEGG pathway mus00660
Organism: Musa acuminata (dessert banana) (Eukaryotes > Plants > Monocots > Banana family)
The steps and any description are KEGG's general ones. This genome's genes are matched to them by orthology.
Class: Metabolism > Carbohydrate metabolism

Isoleucine biosynthesis, pyruvate => 2-oxobutanoate (module M00535, partly present)
1) Pyruvate => (R)-2-Methylmalate. Reaction R07399. No gene is listed for this step.
2) (R)-2-Methylmalate <=> 2-Methylmaleate. (R)-2-Methylmalate <=> 2-Methylmaleate + H2O (R03896, EC 4.2.1.35). Catalysed by 3-isopropylmalate/(R)-2-methylmalate dehydratase large subunit: 103976571; 3-isopropylmalate/(R)-2-methylmalate dehydratase small subunit: 103975597.
3) 2-Methylmaleate <=> D-erythro-3-Methylmalate. 2-Methylmaleate + H2O <=> D-erythro-3-Methylmalate (R03898, EC 4.2.1.35). Catalysed by 3-isopropylmalate/(R)-2-methylmalate dehydratase large subunit: 103976571; 3-isopropylmalate/(R)-2-methylmalate dehydratase small subunit: 103975597.
4) D-erythro-3-Methylmalate <=> 2-Oxobutanoate. 2-Oxobutanoate + CO2 + NADH + H+ <=> D-erythro-3-Methylmalate + NAD+ (R00994, EC 1.1.1.85). Catalysed by 3-isopropylmalate dehydrogenase: 103988546.

Further reactions
* Pyruvate => (S)-2-Acetolactate. (S)-2-Acetolactate + CO2 <=> 2 Pyruvate (R00226, EC 2.2.1.6). Catalysed by acetolactate synthase I/II/III large subunit: 103987993, 104000682; acetolactate synthase I/III small subunit: 103989338, 103987648.
